Pathway: Peptidoglycan biosynthesis - Methyloraptor flagellatus
KEGG pathway mflg00550
Organism: Methyloraptor flagellatus (Prokaryotes > Bacteria > Alphaproteobacteria > Methyloraptor)
Projected from a reference pathway through KEGG orthologs, so not all of it need apply to this organism.
Only part of this genome's gene assignments is listed here.
Class: Metabolism > Glycan biosynthesis and metabolism

[Reactions]
* UDP-N-acetyl-alpha-D-glucosamine => UDP-N-acetyl-3-(1-carboxyvinyl)-D-glucosamine. Phosphoenolpyruvate + UDP-N-acetyl-alpha-D-glucosamine <=> UDP-N-acetyl-3-(1-carboxyvinyl)-D-glucosamine + Orthophosphate (R00660, EC 2.5.1.7). Catalysed by UDP-N-acetylglucosamine 1-carboxyvinyltransferase: murA (ABS361_01000).
* UDP-N-acetyl-3-(1-carboxyvinyl)-D-glucosamine => UDP-N-acetylmuramate. UDP-N-acetylmuramate + NAD+ <=> UDP-N-acetyl-3-(1-carboxyvinyl)-D-glucosamine + NADH + H+ (R03191, EC 1.3.1.98). Catalysed by UDP-N-acetylmuramate dehydrogenase: murB (ABS361_02815).
* UDP-N-acetylmuramoyl-L-alanine => UDP-N-acetylmuramoyl-L-alanyl-D-glutamate. ATP + UDP-N-acetylmuramoyl-L-alanine + D-Glutamate <=> ADP + Orthophosphate + UDP-N-acetylmuramoyl-L-alanyl-D-glutamate (R02783, EC 6.3.2.9). Catalysed by UDP-N-acetylmuramoylalanine--D-glutamate ligase: murD (ABS361_02785).
* UDPMurNAc(oyl-L-Ala-D-gamma-Glu-L-Lys-D-Ala-D-Ala) + di-trans,poly-cis-Undecaprenyl phosphate => MurAc(oyl-L-Ala-D-gamma-Glu-L-Lys-D-Ala-D-Ala)-diphospho-undecaprenol. UDPMurNAc(oyl-L-Ala-D-gamma-Glu-L-Lys-D-Ala-D-Ala) + di-trans,poly-cis-Undecaprenyl phosphate <=> UMP + MurAc(oyl-L-Ala-D-gamma-Glu-L-Lys-D-Ala-D-Ala)-diphospho-undecaprenol (R05629, EC 2.7.8.13). Catalysed by phospho-N-acetylmuramoyl-pentapeptide-transferase: mraY (ABS361_02780).
* UDP-N-acetylmuramoyl-L-alanyl-D-glutamyl-6-carboxy-L-lysyl-D-alanyl-D-alanine + di-trans,poly-cis-Undecaprenyl phosphate => Undecaprenyl-diphospho-N-acetylmuramoyl-L-alanyl-D-glutamyl-meso-2,6-diaminopimeloyl-D-alanyl-D-alanine. UDP-N-acetylmuramoyl-L-alanyl-D-glutamyl-6-carboxy-L-lysyl-D-alanyl-D-alanine + di-trans,poly-cis-Undecaprenyl phosphate <=> UMP + Undecaprenyl-diphospho-N-acetylmuramoyl-L-alanyl-D-glutamyl-meso-2,6-diaminopimeloyl-D-alanyl-D-alanine (R05630, EC 2.7.8.13). Catalysed by phospho-N-acetylmuramoyl-pentapeptide-transferase: mraY.
* UDP-N-acetyl-3-(1-carboxyvinyl)-D-glucosamine => UDP-N-acetylmuramate. UDP-N-acetylmuramate + NADP+ <=> UDP-N-acetyl-3-(1-carboxyvinyl)-D-glucosamine + NADPH + H+ (R03192, EC 1.3.1.98). Catalysed by UDP-N-acetylmuramate dehydrogenase: murB.

[Other genes on the map]
* ftsW (ABS361_02790): peptidoglycan glycosyltransferase [K03588; EC 2.4.99.28]
* mtgA (ABS361_19350): peptidoglycan glycosyltransferase [K03814; EC 2.4.99.28]
* pbpC (ABS361_03315): penicillin-binding protein 1C [K05367; EC 2.4.99.28]
